A KEGG organism pathway
Organism: Poecilia reticulata (guppy) (Eukaryotes > Animals > Fishes > other Teleostei)
The steps and any description are KEGG's general ones. This genome's genes are matched to them by orthology.

## Interactions and regulation (reference wiring, genes placed by orthology)
  ncbp1 binds ncbp2 and upf1/103479258 [UPF1].
  nudt21 binds cpsf6/cpsf7.
  clp1 binds pcf11.
  The complex of fip1l1a/fip1l1b + cpsf3/103459943 [CPSF3] + cpsf2 + cpsf1 + cpsf4 binds the complex of wdr33 + wdr82/145547504 [WDR82] + ppp1cb group (ppp1cb, ppp1caa, ppp1cc, ppp1cab, 103480185 [PPP1C]) + ssu72.
  nxf1a binds nxt2.
  sympk binds the complex of cstf1 + cstf2 + cstf3.
  msi1a/103464978 [MSI] binds pabpc4 group (pabpc4, pabpc1l, pabpc1b, pabpc1a).
  etf1a binds the complex of upf1/103479258 [UPF1] + upf2 + upf3b/upf3a.
  The complex of upf1/103479258 [UPF1] + upf2 + upf3b/upf3a binds gspt1l/gspt1.
  gspt1l/gspt1 binds pabpc4 group.
  smg1 binds ppp2cab group (ppp2cab, ppp2cb, ppp2r1bb, ppp2r2ca, ppp2r2aa, ppp2r2d, ppp2r3a, ppp2r3c, ppp2r3b, ppp2r5a, ppp2r5cb, ppp2r5eb, ppp2r5ca, ppp2r5d, ppp2r5b, 103471193 [PPP2C], 103470873 [PPP2R2], 103471739 [PPP2R2], 103473972 [PPP2R2]) and smg7.
  smg1 activates upf1/103479258 [UPF1] by phosphorylation and binding.
  smg7 binds smg5 and upf1/103479258 [UPF1].
  smg5 binds upf1/103479258 [UPF1].
  ppp2cab group binds smg5 and smg6.
  smg6 binds upf1/103479258 [UPF1].
  hbs1l binds pelo.

## Genes
  rnmt (103472609): mRNA cap guanine-N7 methyltransferase [K00565; EC 2.1.1.56]
  etf1a (103471322): peptide chain release factor subunit 1 [K03265]
  gspt1l (103468154): peptide chain release factor subunit 3 [K03267]
  gspt1 (103481029): peptide chain release factor subunit 3 [K03267]
  ppp2r1bb (103474595): serine/threonine-protein phosphatase 2A 65 kDa regulatory subunit A beta isoform [K03456]
  ppp2r2ca (103469366): serine/threonine-protein phosphatase 2A 55 kDa regulatory subunit B beta isoform-like [K04354]
  ppp2r2aa (103470562): serine/threonine-protein phosphatase 2A 55 kDa regulatory subunit B alpha isoform isoform X1 [K04354]
  103470873: serine/threonine-protein phosphatase 2A 55 kDa regulatory subunit B beta isoform isoform X1 [K04354]
  103471739: serine/threonine-protein phosphatase 2A 55 kDa regulatory subunit B gamma isoform [K04354]
  103473972: serine/threonine-protein phosphatase 2A 55 kDa regulatory subunit B alpha isoform-like [K04354]
  ppp2r2d (103476772): serine/threonine-protein phosphatase 2A 55 kDa regulatory subunit B delta isoform [K04354]
  ppp2cab (103459981): serine/threonine-protein phosphatase 2A catalytic subunit alpha isoform [K04382; EC 3.1.3.16]
  ppp2cb (103470779): serine/threonine-protein phosphatase 2A catalytic subunit beta isoform isoform X2 [K04382; EC 3.1.3.16]
  103471193: serine/threonine-protein phosphatase 2A catalytic subunit beta isoform-like [K04382; EC 3.1.3.16]
  sympk (103460705): symplekin [K06100]
  ppp1cb (103458750): serine/threonine-protein phosphatase PP1-beta catalytic subunit [K06269; EC 3.1.3.16]
  ppp1caa (103468963): serine/threonine-protein phosphatase alpha-2 isoform-like [K06269; EC 3.1.3.16]
  ppp1cc (103469528): serine/threonine-protein phosphatase PP1-gamma catalytic subunit [K06269; EC 3.1.3.16]
  103480185: serine/threonine-protein phosphatase PP1-beta catalytic subunit [K06269; EC 3.1.3.16]
  ppp1cab (103481373): serine/threonine-protein phosphatase alpha-2 isoform-like [K06269; EC 3.1.3.16]
  pelo (103481372): protein pelota [K06965]
  smg1 (103468267): serine/threonine-protein kinase SMG1 isoform X1 [K08873; EC 2.7.11.1]
  smg6 (103475598): telomerase-binding protein EST1A isoform X1 [K11124; EC 3.1.-.-]
  smg5 (103477580): nonsense-mediated mRNA decay factor SMG5 [K11125]
  ppp2r3a (103458420): serine/threonine-protein phosphatase 2A regulatory subunit B'' subunit alpha isoform X1 [K11583]
  ppp2r3c (103458782): serine/threonine-protein phosphatase 2A regulatory subunit B'' subunit gamma [K11583]
  ppp2r3b (103478972): serine/threonine-protein phosphatase 2A regulatory subunit B'' subunit beta-like [K11583]
  ppp2r5a (103457415): serine/threonine-protein phosphatase 2A 56 kDa regulatory subunit alpha isoform isoform X1 [K11584]
  ppp2r5cb (103457918): serine/threonine-protein phosphatase 2A 56 kDa regulatory subunit gamma isoform-like isoform X1 [K11584]
  ppp2r5eb (103458087): serine/threonine-protein phosphatase 2A 56 kDa regulatory subunit epsilon isoform isoform X1 [K11584]
  ppp2r5ca (103458830): serine/threonine-protein phosphatase 2A 56 kDa regulatory subunit gamma isoform isoform X3 [K11584]
  ppp2r5d (103477404): LOW QUALITY PROTEIN: serine/threonine-protein phosphatase 2A 56 kDa regulatory subunit delta isoform [K11584]
  ppp2r5b (103480751): serine/threonine-protein phosphatase 2A 56 kDa regulatory subunit beta isoform [K11584]
  acin1b (103475989): apoptotic chromatin condensation inducer in the nucleus [K12875]
  acin1a (103478881): apoptotic chromatin condensation inducer in the nucleus [K12875]
  rbm8a (103477576): RNA-binding protein 8A [K12876]
  magoh (103464004): protein mago nashi [K12877]
  103463390: THO complex subunit 4 [K12881]
  alyref (103469127): THO complex subunit 4 [K12881]
  ncbp1 (103471896): nuclear cap-binding protein subunit 1 [K12882]
  ncbp2 (103463093): nuclear cap-binding protein subunit 2 [K12883]
  eif4a3 (103471627): eukaryotic initiation factor 4A-III [K13025; EC 5.6.2.7]
  taf15 (103474459): RNA-binding protein FUS [K13098]
  pnn (103458771): pinin [K13114]
  pabpc4 (103458629): polyadenylate-binding protein [K13126]
  pabpc1l (103467939): polyadenylate-binding protein [K13126]
  pabpc1b (103472449): polyadenylate-binding protein [K13126]
  pabpc1a (103478833): polyadenylate-binding protein [K13126]
  srrm1 (103458638): serine/arginine repetitive matrix protein 1 [K13171]
  rngtt (103457371): mRNA-capping enzyme [K13917; EC 2.7.7.50, 3.6.1.74]
  nxf1a (103471442): nuclear RNA export factor [K14284]
  nxt2 (145553120): NTF2-related export protein 1/2 [K14285]
  casc3 (103469010): protein CASC3 [K14323]
  sap18 (103476577): histone deacetylase complex subunit SAP18 [K14324]
  rnps1 (103468870): RNA-binding protein with serine-rich domain 1 [K14325]
  upf1 (103463333): regulator of nonsense transcripts 1 isoform X1 [K14326; EC 5.6.2.5, 5.6.2.3]
  103479258: regulator of nonsense transcripts 1-like isoform X1 [K14326; EC 5.6.2.5, 5.6.2.3]
  upf2 (103459091): regulator of nonsense transcripts 2 [K14327]
  upf3b (103471546): regulator of nonsense transcripts 3 [K14328]
  upf3a (103479009): regulator of nonsense transcripts 3 [K14328]
  papolg (103477323): poly(A) polymerase gamma isoform X1 [K14376; EC 2.7.7.19]
  pabpn1l (103462375): polyadenylate-binding protein 2 [K14396]
  pabpn1 (103482315): polyadenylate-binding protein 2 [K14396]
  nudt21 (103462541): cleavage and polyadenylation specificity factor subunit 5 [K14397]
  cpsf6 (103459275): cleavage and polyadenylation specificity factor subunit 6/7 [K14398]
  cpsf7 (103462427): cleavage and polyadenylation specificity factor subunit 6/7 [K14398]
  clp1 (103471362): polyribonucleotide 5'-hydroxyl-kinase Clp1 [K14399; EC 2.7.1.78]
  pcf11 (103459923): pre-mRNA cleavage complex 2 protein Pcf11 [K14400]
  cpsf1 (103472025): cleavage and polyadenylation specificity factor subunit 1 [K14401]
  cpsf2 (103457381): cleavage and polyadenylation specificity factor subunit 2 [K14402]
  cpsf3 (103457156): cleavage and polyadenylation specificity factor subunit 3 [K14403; EC 3.1.27.-]
  103459943: cleavage and polyadenylation specificity factor subunit 3 [K14403; EC 3.1.27.-]
  cpsf4 (103468471): cleavage and polyadenylation specificity factor subunit 4 [K14404]
  fip1l1a (103463843): pre-mRNA 3'-end-processing factor FIP1 [K14405]
  fip1l1b (103468929): pre-mRNA 3'-end-processing factor FIP1 [K14405]
  cstf1 (103465491): cleavage stimulation factor subunit 1 [K14406]
  cstf2 (103471579): cleavage stimulation factor subunit 2 [K14407]
  cstf3 (103462864): cleavage stimulation factor subunit 3 [K14408]
  smg7 (103479959): protein SMG7 [K14409]
  103464978: RNA-binding protein Musashi homolog 1 [K14411]
  msi1a (103469704): RNA-binding protein Musashi homolog 1-like isoform X1 [K14411]
  hbs1l (103457668): elongation factor 1 alpha-like protein [K14416]
  wdr82 (103464498): WD repeat-containing protein 82 [K14962]
  145547504: COMPASS component SWD2 [K14962]
  wdr33 (103460493): polyadenylation factor subunit 2 [K15542]
  ssu72 (103465159): RNA polymerase II subunit A C-terminal domain phosphatase SSU72 [K15544; EC 3.1.3.16]
  ddx19b (103464918): ATP-dependent RNA helicase DDX19B isoform X1 [K18655; EC 5.6.2.7]
  ddx19a (103467822): ATP-dependent RNA helicase DDX19A-like isoform X1 [K18655; EC 5.6.2.7]
  gle1 (103469836): nucleoporin GLE1 [K18723]
  tardbpb (103464518): TAR DNA-binding protein 43 [K23600]
  tardbpa (103467222): TAR DNA-binding protein 43 [K23600]

Name of this pathway: mRNA surveillance pathway - Poecilia reticulata (guppy)
KEGG pathway pret03015
Class: Genetic Information Processing > Translation

The mRNA surveillance pathway is a quality control mechanism that detects and degrades abnormal mRNAs. These pathways include nonsense-mediated mRNA decay (NMD), nonstop mRNA decay (NSD), and no-go decay (NGD). NMD is a mechanism that eliminates mRNAs containing premature translation-termination codons (PTCs). In vertebrates, PTCs trigger efficient NMD when located upstream of an exon junction complex (EJC). Upf3, together with Upf1 and Upf2, may signal the presence of the PTC to the 5'end of the transcript, resulting in decapping and rapid exonucleolytic digestion of the mRNA. In the NSD pathway, which targets mRNAs lacking termination codons, the ribosome is believed to translate through the 3' untranslated region and stall at the end of the poly(A) tail. NSD involves an eRF3-like protein, Ski7p, which is hypothesized to bind the empty A site of the ribosome and recruit the exosome to degrade the mRNA from the 3' end. NGD targets mRNAs with stalls in translation elongation for endonucleolytic cleavage in a process involving the Dom34 and Hbs1 proteins.
